Sulfur metabolism - Klebsiella quasipneumoniae
KEGG pathway kqu00920
Organism: Klebsiella quasipneumoniae (Prokaryotes > Bacteria > Enterobacteria > Klebsiella)
The steps and any description are KEGG's general ones. This genome's genes are matched to them by orthology.
Class: Metabolism > Energy metabolism

Assimilatory sulfate reduction, sulfate => H2S (module M00176, complete in this genome)
1) Sulfate <=> Adenylyl sulfate. ATP + Sulfate <=> Diphosphate + Adenylyl sulfate (R00529, EC 2.7.7.4). Catalysed by sulfate adenylyltransferase subunit 1: AVR78_25365; sulfate adenylyltransferase subunit 2: AVR78_25370.
2) Adenylyl sulfate => 3'-Phosphoadenylyl sulfate. ATP + Adenylyl sulfate <=> ADP + 3'-Phosphoadenylyl sulfate (R00509, EC 2.7.1.25). Catalysed by adenylylsulfate kinase: AVR78_25360.
3) 3'-Phosphoadenylyl sulfate => Sulfite. Thioredoxin + 3'-Phosphoadenylyl sulfate <=> Thioredoxin disulfide + Sulfite + Adenosine 3',5'-bisphosphate (R02021, EC 1.8.4.8). Catalysed by phosphoadenosine phosphosulfate reductase: AVR78_25385.
4) Sulfite <=> Hydrogen sulfide. Hydrogen sulfide + 3 NADP+ + 3 H2O <=> Sulfite + 3 NADPH + 3 H+ (R00858, EC 1.8.1.2). Catalysed by sulfite reductase (NADPH) flavoprotein alpha-component: AVR78_25395; sulfite reductase (NADPH) hemoprotein beta-component: AVR78_25390.

Cysteine biosynthesis, serine => cysteine (module M00021, complete in this genome)
1) L-Serine => O-Acetyl-L-serine. L-Serine + Acetyl-CoA <=> O-Acetyl-L-serine + CoA (R00586, EC 2.3.1.30). Catalysed by serine O-acetyltransferase: AVR78_03670.
2) O-Acetyl-L-serine + Hydrogen sulfide => L-Cysteine. O-Acetyl-L-serine + Hydrogen sulfide <=> L-Cysteine + Acetate (R00897, EC 2.5.1.47). Catalysed by cysteine synthase: AVR78_23380, AVR78_10415.

Further reactions
- 3-(Methylthio)propanoate => 3-(Methylthio)propanoyl-CoA. ATP + 3-(Methylthio)propanoate + CoA <=> AMP + Diphosphate + 3-(Methylthio)propanoyl-CoA (R10820, EC 6.2.1.44). Catalysed by 3-(methylthio)propionyl---CoA ligase: AVR78_14700.
- 3'-Phosphoadenylyl sulfate => Adenylyl sulfate. 3'-Phosphoadenylyl sulfate + H2O <=> Adenylyl sulfate + Orthophosphate (R00508, EC 3.1.3.7). Catalysed by 3'(2'), 5'-bisphosphate nucleotidase: AVR78_06950.
- O-Succinyl-L-homoserine + Hydrogen sulfide => Succinate + L-Homocysteine. O-Succinyl-L-homoserine + Hydrogen sulfide <=> L-Homocysteine + Succinate (R01288, EC 2.5.1.48). Catalysed by cystathionine gamma-synthase: AVR78_05025.
- Dimethyl sulfoxide => Dimethyl sulfide. Dimethyl sulfide + Menaquinone + H2O <=> Dimethyl sulfoxide + Menaquinol (R09501, EC 1.8.5.3). Catalysed by anaerobic dimethyl sulfoxide reductase subunit B: AVR78_13455, AVR78_17010; anaerobic dimethyl sulfoxide reductase subunit C: AVR78_13460.
- Thiosulfate => Sulfite. Thiosulfate + Cyanide ion <=> Sulfite + Thiocyanate (R01931, EC 2.8.1.1). Catalysed by thiosulfate/3-mercaptopyruvate sulfurtransferase: AVR78_23850; thiosulfate sulfurtransferase: AVR78_02805.
- L-Homoserine => O-Succinyl-L-homoserine. Succinyl-CoA + L-Homoserine <=> CoA + O-Succinyl-L-homoserine (R01777, EC 2.3.1.46). Catalysed by homoserine O-succinyltransferase/O-acetyltransferase: AVR78_05840.
- Taurine => Sulfite. Taurine + 2-Oxoglutarate + Oxygen <=> Sulfite + Aminoacetaldehyde + Succinate + CO2 (R05320, EC 1.14.11.17). Catalysed by taurine dioxygenase: AVR78_09930.
- Alkanesulfonate => Sulfite. Alkanesulfonate + Reduced FMN + Oxygen <=> Aldehyde + FMN + Sulfite + H2O (R07210, EC 1.14.14.5). Catalysed by FMN reductase: AVR78_13650; alkanesulfonate monooxygenase: AVR78_13640, AVR78_19635, AVR78_25545.
- Methanesulfonic acid => Sulfite. Methanesulfonic acid + Reduced FMN + Oxygen <=> FMN + Sulfite + H2O + Formaldehyde (R10206, EC 1.14.14.34, 1.14.14.5). Catalysed by FMN reductase: AVR78_13650; alkanesulfonate monooxygenase: AVR78_13640, AVR78_19635, AVR78_25545.

Other genes on the map
- AVR78_23445: thiosulfate transporter subunit [K02048]
- AVR78_03920: sulfate transporter subunit [K23163]
- AVR78_23440: sulfate ABC transporter permease subunit CysT [K02046]
- AVR78_23435: sulfate ABC transporter permease subunit CysW [K02047]
- AVR78_23430: sulfate ABC transporter ATP-binding protein [K02045; EC 7.3.2.3]
- AVR78_09915: taurine ABC transporter substrate-binding protein [K15551]
- AVR78_09925: taurine transporter subunit [K15552]
- tauB (AVR78_09920): taurine transporter ATP-binding subunit [K10831; EC 7.6.2.7]
- AVR78_13645: aliphatic sulfonate ABC transporter substrate-binding protein [K15553]
- AVR78_19625: sulfonate ABC transporter substrate-binding protein [K15553]
- AVR78_25505: sulfonate ABC transporter substrate-binding protein [K15553]
- AVR78_19620: ABC transporter substrate-binding protein [K15553]
- ssuC (AVR78_13635): alkanesulfonate transporter permease subunit [K15554]
- AVR78_19615: sulfonate ABC transporter permease [K15554]
- AVR78_13630: aliphatic sulfonates ABC transporter ATP-binding protein [K15555; EC 7.6.2.14]
- AVR78_19610: ABC transporter [K15555; EC 7.6.2.14]

Modules complete in this genome
- Cysteine biosynthesis, serine => cysteine (M00021)
- Assimilatory sulfate reduction, sulfate => H2S (M00176)
